Lipoprotein biosynthesis (N-acyl transfer) in Microbacterium lemovicicum

Class: Protein modification. Proteins placed by automatic annotation (unreviewed entries).

Member: apolipoprotein N-acyltransferase (EC 2.3.1.269). Genes: lnt (CVS47_01303, A0A3Q9IZJ3)
  N-terminal S-1,2-diacyl-sn-glyceryl-L-cysteinyl-[lipoprotein] + a glycerophospholipid = N-acyl-S-1,2-diacyl-sn-glyceryl-L-cysteinyl-[lipoprotein] + a 2-acyl-sn-glycero-3-phospholipid + H(+) [RHEA:48228]
